Terpenoid biosynthesis in Colletotrichum tofieldiae

Class: Secondary metabolite biosynthesis. Proteins placed by automatic annotation (unreviewed entries).

Member: 4-hydroxybenzoate polyprenyltransferase (EC 2.5.1.39). Genes: CT0861_07178 (A0A166R3S0)
  an all-trans-polyprenyl diphosphate + 4-hydroxybenzoate = a 4-hydroxy-3-(all-trans-polyprenyl)benzoate + diphosphate [RHEA:44504]
Other members. Genes: CT0861_06843 (A0A166Y2E2)
